A KEGG organism pathway
Organism: Python bivittatus (Burmese python) (Eukaryotes > Animals > Reptiles > Squamata)
The steps and any description are KEGG's general ones. This genome's genes are matched to them by orthology.

Reaction sequence 1 (genes listed for only part of it)
1) L-Aspartate => Iminoaspartate. L-Aspartate + NAD+ <=> Iminoaspartate + NADH + H+ (R07410, EC 1.4.1.21). Catalysed by aspartate dehydrogenase: ASPDH (103054992). Alternatively: L-Aspartate + NADP+ <=> Iminoaspartate + NADPH + H+ (R07407, EC 1.4.1.21). Catalysed by aspartate dehydrogenase: ASPDH.
2) Iminoaspartate => Quinolinate. Reaction R04292. No gene is listed for this step.
3) Quinolinate => Nicotinate D-ribonucleotide. Nicotinate D-ribonucleotide + Diphosphate + CO2 <=> Quinolinate + 5-Phospho-alpha-D-ribose 1-diphosphate (R03348, EC 2.4.2.19). Catalysed by nicotinate-nucleotide pyrophosphorylase (carboxylating): QPRT (103065408).
4) Nicotinate D-ribonucleotide <=> Deamino-NAD+. ATP + Nicotinate D-ribonucleotide <=> Diphosphate + Deamino-NAD+ (R03005, EC 2.7.7.1, 2.7.7.18). Catalysed by nicotinamide mononucleotide adenylyltransferase: NMNAT2 (103051489), NMNAT1 (103057707), NMNAT3 (103068056).
5) Deamino-NAD+ => NAD+. ATP + Deamino-NAD+ + L-Glutamine + H2O <=> AMP + Diphosphate + NAD+ + L-Glutamate (R00257, EC 6.3.5.1). Catalysed by NAD+ synthase (glutamine-hydrolysing): NADSYN1 (103061746).

Further reactions
- Nicotinate D-ribonucleotide <=> Nicotinate. Nicotinate D-ribonucleotide + Diphosphate + ADP + Orthophosphate <=> Nicotinate + 5-Phospho-alpha-D-ribose 1-diphosphate + ATP + H2O + H+ (R01724, EC 6.3.4.21). Catalysed by nicotinate phosphoribosyltransferase: NAPRT (103064416).
- Nicotinate D-ribonucleotide => Nicotinate D-ribonucleoside. Nicotinate D-ribonucleotide + H2O <=> Nicotinate D-ribonucleoside + Orthophosphate (R03346, EC 3.1.3.5). Catalysed by 5'-nucleotidase: NT5C1A (103048720), NT5M (103063664), NT5C2 (103064012), NT5C1B (103065373), NT5C (103066426); 5'-nucleotidase: NT5E (103061345).
- Nicotinate D-ribonucleoside <=> Nicotinate. Nicotinate D-ribonucleoside + Orthophosphate <=> Nicotinate + alpha-D-Ribose 1-phosphate + H+ (R02295, EC 2.4.2.1). Catalysed by purine-nucleoside phosphorylase: PNP (103057964).
- Nicotinate D-ribonucleoside => Nicotinate D-ribonucleotide. Nicotinate D-ribonucleotide + ADP <=> Nicotinate D-ribonucleoside + ATP (R03347, EC 2.7.1.173). Catalysed by nicotinamide/nicotinate riboside kinase: NMRK1 (103050142), NMRK2 (103055757), 103064836.
- Deamino-NAD+ => Nicotinate D-ribonucleotide. Deamino-NAD+ + H2O <=> AMP + Nicotinate D-ribonucleotide (R03004, EC 3.6.1.22, 3.6.1.9). Catalysed by ectonucleotide pyrophosphatase/phosphodiesterase family member 1/3: ENPP1 (103048469), ENPP3 (103048850); NAD+ diphosphatase: NUDT12 (103056154), NUDT13 (103060774).
- NAD+ => Nicotinamide. NAD+ + H2O <=> Nicotinamide + ADP-ribose (R00102, EC 3.2.2.6). Catalysed by ADP-ribosyl cyclase 1: 103059310; NAD(+) hydrolase SARM1: SARM1 (103059220).
- Nicotinamide => 1-Methylnicotinamide. S-Adenosyl-L-methionine + Nicotinamide + H+ <=> S-Adenosyl-L-homocysteine + 1-Methylnicotinamide (R01269, EC 2.1.1.1). Catalysed by nicotinamide N-methyltransferase: 103049922, 103060931.
- 1-Methylnicotinamide => N1-Methyl-4-pyridone-5-carboxamide. 1-Methylnicotinamide + Oxygen + H2O <=> N1-Methyl-4-pyridone-5-carboxamide + Hydrogen peroxide + H+ (R04085, EC 1.2.3.1). Catalysed by aldehyde oxidase: AOX1 (103048615).
- 1-Methylnicotinamide => N1-Methyl-2-pyridone-5-carboxamide. 1-Methylnicotinamide + Oxygen + H2O <=> N1-Methyl-2-pyridone-5-carboxamide + Hydrogen peroxide + H+ (R08408, EC 1.2.3.1). Catalysed by aldehyde oxidase: AOX1.
- NAD+ => Nicotinamide D-ribonucleotide. NAD+ + H2O <=> AMP + Nicotinamide D-ribonucleotide (R00103, EC 3.6.1.22, 3.6.1.9). Catalysed by ectonucleotide pyrophosphatase/phosphodiesterase family member 1/3: ENPP1, ENPP3; NAD+ diphosphatase: NUDT12, NUDT13.
- Nicotinamide D-ribonucleotide <=> NAD+. ATP + Nicotinamide D-ribonucleotide <=> Diphosphate + NAD+ (R00137, EC 2.7.7.1, 2.7.7.18). Catalysed by nicotinamide mononucleotide adenylyltransferase: NMNAT2, NMNAT1, NMNAT3.
- NAD+ => NADP+. ATP + NAD+ <=> ADP + NADP+ (R00104, EC 2.7.1.23). Catalysed by NAD+ kinase: NADK (103056517), NADK2 (103065618).
- NADP+ => Nicotinamide. NADP+ + Nicotinate <=> Nicotinamide + Nicotinic acid adenine dinucleotide phosphate (R00119, EC 2.4.99.20). Catalysed by ADP-ribosyl cyclase 1: 103059310.
- NAD+ => Nicotinamide. NAD+ + Histone N6-acetyl-L-lysine + H2O <=> Nicotinamide + Histone-L-lysine + O-Acetyl-ADP-ribose + H+ (R10633, EC 2.3.1.286). Catalysed by NAD-dependent protein deacetylase sirtuin 1: SIRT1 (103054603); NAD-dependent protein deacetylase sirtuin 2: SIRT2 (103058243); NAD-dependent protein deacetylase sirtuin 3: SIRT3 (103067152); NAD-dependent protein deacetylase/lipoamidase sirtuin 4: SIRT4 (103053168); NAD-dependent protein deacetylase sirtuin 5: SIRT5 (103051631); NAD-dependent protein deacetylase sirtuin 6: SIRT6 (103068171); NAD-dependent protein deacetylase sirtuin 7: SIRT7 (103063418).
- NAD+ => Nicotinamide. NAD+ + Protein N6-acetyl-L-lysine + H2O <=> Nicotinamide + Protein lysine + O-Acetyl-ADP-ribose + H+ (R10634, EC 2.3.1.286). Catalysed by NAD-dependent protein deacetylase sirtuin 1: SIRT1; NAD-dependent protein deacetylase sirtuin 2: SIRT2; NAD-dependent protein deacetylase sirtuin 3: SIRT3; NAD-dependent protein deacetylase/lipoamidase sirtuin 4: SIRT4; NAD-dependent protein deacetylase sirtuin 5: SIRT5; NAD-dependent protein deacetylase sirtuin 6: SIRT6; NAD-dependent protein deacetylase sirtuin 7: SIRT7.
- NAD+ <=> NADP+. NADPH + NAD+ + H+ <=> NADP+ + NADH + H+ (R13176, EC 7.1.1.1). Catalysed by proton-translocating NAD(P)+ transhydrogenase: 103052898, NNT (103062316).
- Nicotinamide D-ribonucleotide <=> Nicotinamide. Nicotinamide D-ribonucleotide + Diphosphate <=> Nicotinamide + 5-Phospho-alpha-D-ribose 1-diphosphate (R01271, EC 2.4.2.12). Catalysed by nicotinamide phosphoribosyltransferase: NAMPT (103061771).
- Nicotinamide D-ribonucleotide => Nicotinamide-beta-riboside. Nicotinamide D-ribonucleotide + H2O <=> Nicotinamide-beta-riboside + Orthophosphate (R02323, EC 3.1.3.5). Catalysed by 5'-nucleotidase: NT5C1A, NT5M, NT5C2, NT5C1B, NT5C; 5'-nucleotidase: NT5E.
- Nicotinamide-beta-riboside <=> Nicotinamide. Nicotinamide-beta-riboside + Orthophosphate <=> Nicotinamide + alpha-D-Ribose 1-phosphate (R02294, EC 2.4.2.1). Catalysed by purine-nucleoside phosphorylase: PNP.
- Nicotinamide-beta-riboside => Nicotinamide D-ribonucleotide. ATP + Nicotinamide-beta-riboside <=> ADP + Nicotinamide D-ribonucleotide (R02324, EC 2.7.1.22). Catalysed by nicotinamide/nicotinate riboside kinase: NMRK1, NMRK2, 103064836.

Name of this pathway: Nicotinate and nicotinamide metabolism - Python bivittatus (Burmese python)
KEGG pathway pbi00760
Class: Metabolism > Metabolism of cofactors and vitamins

Modules complete in this genome
- NAD biosynthesis, tryptophan => quinolinate => NAD (M00912)
